A KEGG organism pathway
Organism: Methylocystis bryophila (Prokaryotes > Bacteria > Alphaproteobacteria > Methylocystis)
Genes are placed on KEGG's reference pathway by orthology. The organism may not use every step.

Reaction sequence 1:
1) Sedoheptulose 7-phosphate <=> D-glycero-beta-D-manno-Heptose 7-phosphate (R05645, EC 5.3.1.28). Catalysed by D-sedoheptulose 7-phosphate isomerase: B1812_08920, B1812_21425.
2) D-glycero-beta-D-manno-Heptose 7-phosphate => D-glycero-beta-D-manno-Heptose 1,7-bisphosphate. ATP + D-glycero-beta-D-manno-Heptose 7-phosphate <=> ADP + D-glycero-beta-D-manno-Heptose 1,7-bisphosphate (R05646, EC 2.7.1.167). Catalysed by D-beta-D-heptose 7-phosphate kinase / D-beta-D-heptose 1-phosphate adenosyltransferase: B1812_11925.
3) D-glycero-beta-D-manno-Heptose 1,7-bisphosphate => D-glycero-beta-D-manno-Heptose 1-phosphate. D-glycero-beta-D-manno-Heptose 1,7-bisphosphate + H2O <=> D-glycero-beta-D-manno-Heptose 1-phosphate + Orthophosphate (R05647, EC 3.1.3.82). Catalysed by D-glycero-D-manno-heptose 1,7-bisphosphate phosphatase: B1812_17365.
4) D-glycero-beta-D-manno-Heptose 1-phosphate => ADP-D-glycero-beta-D-manno-heptose. ATP + D-glycero-beta-D-manno-Heptose 1-phosphate <=> Diphosphate + ADP-D-glycero-beta-D-manno-heptose (R05644, EC 2.7.7.70). Catalysed by D-beta-D-heptose 7-phosphate kinase / D-beta-D-heptose 1-phosphate adenosyltransferase: B1812_11925.
5) ADP-D-glycero-beta-D-manno-heptose <=> ADP-L-glycero-beta-D-manno-heptose (R05176, EC 5.1.3.20). Catalysed by ADP-L-glycero-D-manno-heptose 6-epimerase: B1812_17360.

Reaction sequence 2:
1) D-Glucose 1-phosphate => dTDP-glucose. dTTP + D-Glucose 1-phosphate <=> Diphosphate + dTDP-glucose (R02328, EC 2.7.7.24). Catalysed by glucose-1-phosphate thymidylyltransferase: B1812_11920.
2) dTDP-glucose => dTDP-4-oxo-6-deoxy-D-glucose. dTDP-glucose <=> dTDP-4-oxo-6-deoxy-D-glucose + H2O (R06513, EC 4.2.1.46). Catalysed by dTDP-glucose 4,6-dehydratase: B1812_11905, B1812_21430.
3) dTDP-4-oxo-6-deoxy-D-glucose <=> dTDP-4-dehydro-beta-L-rhamnose (R06514, EC 5.1.3.13). Catalysed by dTDP-4-dehydrorhamnose 3,5-epimerase: B1812_08390, B1812_11910.
4) dTDP-4-dehydro-beta-L-rhamnose => dTDP-L-rhamnose. dTDP-L-rhamnose + NADP+ <=> dTDP-4-dehydro-beta-L-rhamnose + NADPH + H+ (R02777, EC 1.1.1.133). Catalysed by dTDP-4-dehydrorhamnose reductase: B1812_11915.

Reaction sequence 3:
1) UDP-N-acetyl-alpha-D-glucosamine => UDP-N-acetyl-2-amino-2-deoxy-D-glucuronate. UDP-N-acetyl-alpha-D-glucosamine + 2 NAD+ + H2O <=> UDP-N-acetyl-2-amino-2-deoxy-D-glucuronate + 2 NADH + 2 H+ (R00421, EC 1.1.1.136). Catalysed by UDP-N-acetyl-D-glucosamine/UDP-N-acetyl-D-galactosamine dehydrogenase: B1812_01450.
2) UDP-N-acetyl-2-amino-2-deoxy-D-glucuronate <=> UDP-N-acetyl-D-galactosaminuronic acid (R08706, EC 5.1.3.45). Catalysed by UDP-N-acetylglucosamine/UDP-N-acetyl-alpha-D-glucosaminouronate 4-epimerase: B1812_01445.
3) From the substrate of step 1: UDP-N-acetyl-alpha-D-glucosamine <=> UDP-N-acetyl-D-galactosamine (R00418, EC 5.1.3.7). Catalysed by UDP-N-acetylglucosamine/UDP-N-acetyl-alpha-D-glucosaminouronate 4-epimerase: B1812_01445.
4) UDP-N-acetyl-D-galactosamine => UDP-N-acetyl-D-galactosaminuronic acid. UDP-N-acetyl-D-galactosamine + 2 NAD+ + H2O <=> UDP-N-acetyl-D-galactosaminuronic acid + 2 NADH + 2 H+ (R06894, EC 1.1.1.-). Catalysed by UDP-N-acetyl-D-glucosamine/UDP-N-acetyl-D-galactosamine dehydrogenase: B1812_01450.

Reaction sequence 4:
1) GDP-mannose => GDP-4-dehydro-6-deoxy-D-mannose. GDP-mannose <=> GDP-4-dehydro-6-deoxy-D-mannose + H2O (R00888, EC 4.2.1.47). Catalysed by GDPmannose 4,6-dehydratase: B1812_17905.
2) GDP-4-dehydro-6-deoxy-D-mannose => GDP-6-deoxy-D-mannose. GDP-6-deoxy-D-mannose + NAD+ <=> GDP-4-dehydro-6-deoxy-D-mannose + NADH + H+ (R03397, EC 1.1.1.281). Catalysed by GDP-4-dehydro-6-deoxy-D-mannose reductase: B1812_17900. Alternatively: GDP-6-deoxy-D-mannose + NADP+ <=> GDP-4-dehydro-6-deoxy-D-mannose + NADPH + H+ (R03399, EC 1.1.1.281). Catalysed by GDP-4-dehydro-6-deoxy-D-mannose reductase: B1812_17900.

Reaction sequence 5 (genes listed for only part of it):
1) Sedoheptulose 7-phosphate <=> D-glycero-alpha-D-manno-Heptose 7-phosphate (R09769, EC 5.3.1.28). Catalysed by D-sedoheptulose 7-phosphate isomerase: B1812_08920, B1812_21425.
2) D-glycero-alpha-D-manno-Heptose 7-phosphate => D-glycero-alpha-D-manno-Heptose 1,7-bisphosphate. Reaction R09770. No gene is listed for this step.
3) D-glycero-alpha-D-manno-Heptose 1,7-bisphosphate => D-glycero-alpha-D-manno-Heptose 1-phosphate. D-glycero-alpha-D-manno-Heptose 1,7-bisphosphate + H2O <=> D-glycero-alpha-D-manno-Heptose 1-phosphate + Orthophosphate (R09771, EC 3.1.3.83). Catalysed by D-glycero-D-manno-heptose 1,7-bisphosphate phosphatase: B1812_17365.
4) D-glycero-alpha-D-manno-Heptose 1-phosphate => GDP-D-glycero-alpha-D-manno-heptose. Reaction R09772. No gene is listed for this step.

Further reactions:
* UDP-glucose => UDP-glucuronate. UDP-glucose + H2O + 2 NAD+ <=> UDP-glucuronate + 2 NADH + 2 H+ (R00286, EC 1.1.1.22). Catalysed by UDPglucose 6-dehydrogenase: B1812_01770.
* D-Glucose 1-phosphate <=> CDP-glucose. CTP + D-Glucose 1-phosphate <=> Diphosphate + CDP-glucose (R00956, EC 2.7.7.33). Catalysed by glucose-1-phosphate cytidylyltransferase: B1812_08400.
* 3-Deoxy-D-manno-octulosonate => CMP-3-deoxy-D-manno-octulosonate. CTP + 3-Deoxy-D-manno-octulosonate <=> Diphosphate + CMP-3-deoxy-D-manno-octulosonate (R03351, EC 2.7.7.38). Catalysed by 3-deoxy-manno-octulosonate cytidylyltransferase (CMP-KDO synthetase): B1812_03260.
* D-Mannose 1-phosphate <=> GDP-mannose. GTP + D-Mannose 1-phosphate <=> Diphosphate + GDP-mannose (R00885, EC 2.7.7.13). Catalysed by mannose-1-phosphate guanylyltransferase: B1812_21410; mannose-1-phosphate guanylyltransferase / mannose-6-phosphate isomerase: B1812_02400.
* D-Glucose 1-phosphate <=> UDP-glucose. UTP + D-Glucose 1-phosphate <=> Diphosphate + UDP-glucose (R00289, EC 2.7.7.9). Catalysed by UTP--glucose-1-phosphate uridylyltransferase: B1812_09590.
* N-Acetyl-alpha-D-glucosamine 1-phosphate => UDP-N-acetyl-alpha-D-glucosamine. UTP + N-Acetyl-alpha-D-glucosamine 1-phosphate <=> Diphosphate + UDP-N-acetyl-alpha-D-glucosamine (R00416, EC 2.7.7.23). Catalysed by bifunctional UDP-N-acetylglucosamine pyrophosphorylase / glucosamine-1-phosphate N-acetyltransferase: B1812_10425; UDP-N-acetylglucosamine pyrophosphorylase: B1812_01375.

The pathway described above: O-Antigen nucleotide sugar biosynthesis - Methylocystis bryophila
KEGG pathway mbry00541
Class: Metabolism > Glycan biosynthesis and metabolism

Modules complete in this genome:
* ADP-LDmanHep biosynthesis, sedoheptulose-7P => ADP-LDmanHep (M00064)
* dTDP-L-Rha biosynthesis, Glc-1P => dTDP-L-Rha (M00793)
* UDP-GalNAcA biosynthesis, UDP-GlcNAc => UDP-GalNAcA (M01036)
* GDP-D-Rha biosynthesis, GDP-Man => GDP-D-Rha (M01018)
